Exchange/demand reaction in Lactobacillus kunkeei MP2
Subsystem of AGORA2 Lactobacillus kunkeei MP2, a genome-scale metabolic model of Lactobacillus kunkeei MP2, version 2.01. It holds 109 reactions and 110 genes.
Reactions are grouped by the subsystem they have in other AGORA2 strains.

1. Demand for ATP, Cytosolic (DM_atp_c_)
   ATP + H2O -> ADP + H+ + phosphate  (cytoplasm)

2. DNA replication (dreplication)
   -> DNA replication  (cytoplasm)
   Genes: (Lactobacillus_kunkeei_MP2__.RAST.CDS.81 or Lactobacillus_kunkeei_MP2__.RAST.CDS.489 or Lactobacillus_kunkeei_MP2__.RAST.CDS.528) and Lactobacillus_kunkeei_MP2__.RAST.CDS.187 and Lactobacillus_kunkeei_MP2__.RAST.CDS.992 and Lactobacillus_kunkeei_MP2__.RAST.CDS.1188 and Lactobacillus_kunkeei_MP2__.RAST.CDS.1176 and Lactobacillus_kunkeei_MP2__.RAST.CDS.993 and Lactobacillus_kunkeei_MP2__.RAST.CDS.1211 and Lactobacillus_kunkeei_MP2__.RAST.CDS.533 and unknown gene and Lactobacillus_kunkeei_MP2__.RAST.CDS.1328 and Lactobacillus_kunkeei_MP2__.RAST.CDS.1329 and Lactobacillus_kunkeei_MP2__.RAST.CDS.1198 and Lactobacillus_kunkeei_MP2__.RAST.CDS.1257 and Lactobacillus_kunkeei_MP2__.RAST.CDS.1272 and Lactobacillus_kunkeei_MP2__.RAST.CDS.1189 and Lactobacillus_kunkeei_MP2__.RAST.CDS.532 and Lactobacillus_kunkeei_MP2__.RAST.CDS.1347 and Lactobacillus_kunkeei_MP2__.RAST.CDS.1183 and Lactobacillus_kunkeei_MP2__.RAST.CDS.537 and Lactobacillus_kunkeei_MP2__.RAST.CDS.1097 and Lactobacillus_kunkeei_MP2__.RAST.CDS.538 and Lactobacillus_kunkeei_MP2__.RAST.CDS.181 and unknown gene

3. Protein biosynthesis (pbiosynthesis)
   -> Protein biosynthesis  (cytoplasm)
   Genes: Lactobacillus_kunkeei_MP2__.RAST.CDS.1421 and Lactobacillus_kunkeei_MP2__.RAST.CDS.1385 and Lactobacillus_kunkeei_MP2__.RAST.CDS.1452 and Lactobacillus_kunkeei_MP2__.RAST.CDS.996 and Lactobacillus_kunkeei_MP2__.RAST.CDS.205 and Lactobacillus_kunkeei_MP2__.RAST.CDS.958 and Lactobacillus_kunkeei_MP2__.RAST.CDS.1344 and Lactobacillus_kunkeei_MP2__.RAST.CDS.1244 and Lactobacillus_kunkeei_MP2__.RAST.CDS.966 and Lactobacillus_kunkeei_MP2__.RAST.CDS.979 and Lactobacillus_kunkeei_MP2__.RAST.CDS.114 and Lactobacillus_kunkeei_MP2__.RAST.CDS.1343 and Lactobacillus_kunkeei_MP2__.RAST.CDS.525 and Lactobacillus_kunkeei_MP2__.RAST.CDS.195 and Lactobacillus_kunkeei_MP2__.RAST.CDS.1174 and Lactobacillus_kunkeei_MP2__.RAST.CDS.245 and Lactobacillus_kunkeei_MP2__.RAST.CDS.1167 and Lactobacillus_kunkeei_MP2__.RAST.CDS.267 and Lactobacillus_kunkeei_MP2__.RAST.CDS.261 and Lactobacillus_kunkeei_MP2__.RAST.CDS.224 and Lactobacillus_kunkeei_MP2__.RAST.CDS.987 and Lactobacillus_kunkeei_MP2__.RAST.CDS.968 and Lactobacillus_kunkeei_MP2__.RAST.CDS.973 and Lactobacillus_kunkeei_MP2__.RAST.CDS.955 and Lactobacillus_kunkeei_MP2__.RAST.CDS.1446 and Lactobacillus_kunkeei_MP2__.RAST.CDS.963 and Lactobacillus_kunkeei_MP2__.RAST.CDS.1279 and Lactobacillus_kunkeei_MP2__.RAST.CDS.229 and Lactobacillus_kunkeei_MP2__.RAST.CDS.951 and Lactobacillus_kunkeei_MP2__.RAST.CDS.529 and Lactobacillus_kunkeei_MP2__.RAST.CDS.527 and Lactobacillus_kunkeei_MP2__.RAST.CDS.960 and Lactobacillus_kunkeei_MP2__.RAST.CDS.204 and Lactobacillus_kunkeei_MP2__.RAST.CDS.959 and Lactobacillus_kunkeei_MP2__.RAST.CDS.986 and Lactobacillus_kunkeei_MP2__.RAST.CDS.539 and Lactobacillus_kunkeei_MP2__.RAST.CDS.1242 and Lactobacillus_kunkeei_MP2__.RAST.CDS.950 and Lactobacillus_kunkeei_MP2__.RAST.CDS.972 and Lactobacillus_kunkeei_MP2__.RAST.CDS.997 and Lactobacillus_kunkeei_MP2__.RAST.CDS.1157 and Lactobacillus_kunkeei_MP2__.RAST.CDS.970 and Lactobacillus_kunkeei_MP2__.RAST.CDS.961 and Lactobacillus_kunkeei_MP2__.RAST.CDS.1066 and Lactobacillus_kunkeei_MP2__.RAST.CDS.954 and Lactobacillus_kunkeei_MP2__.RAST.CDS.956 and Lactobacillus_kunkeei_MP2__.RAST.CDS.1221 and Lactobacillus_kunkeei_MP2__.RAST.CDS.978 and Lactobacillus_kunkeei_MP2__.RAST.CDS.194 and Lactobacillus_kunkeei_MP2__.RAST.CDS.1368 and Lactobacillus_kunkeei_MP2__.RAST.CDS.971 and Lactobacillus_kunkeei_MP2__.RAST.CDS.1333 and Lactobacillus_kunkeei_MP2__.RAST.CDS.957 and Lactobacillus_kunkeei_MP2__.RAST.CDS.1158 and Lactobacillus_kunkeei_MP2__.RAST.CDS.977 and Lactobacillus_kunkeei_MP2__.RAST.CDS.1346 and Lactobacillus_kunkeei_MP2__.RAST.CDS.1098 and Lactobacillus_kunkeei_MP2__.RAST.CDS.1229 and Lactobacillus_kunkeei_MP2__.RAST.CDS.967 and Lactobacillus_kunkeei_MP2__.RAST.CDS.965 and Lactobacillus_kunkeei_MP2__.RAST.CDS.981 and Lactobacillus_kunkeei_MP2__.RAST.CDS.1265 and Lactobacillus_kunkeei_MP2__.RAST.CDS.995 and Lactobacillus_kunkeei_MP2__.RAST.CDS.1220 and Lactobacillus_kunkeei_MP2__.RAST.CDS.1283 and Lactobacillus_kunkeei_MP2__.RAST.CDS.1124 and Lactobacillus_kunkeei_MP2__.RAST.CDS.953 and Lactobacillus_kunkeei_MP2__.RAST.CDS.271 and Lactobacillus_kunkeei_MP2__.RAST.CDS.1099 and Lactobacillus_kunkeei_MP2__.RAST.CDS.1175 and Lactobacillus_kunkeei_MP2__.RAST.CDS.964 and Lactobacillus_kunkeei_MP2__.RAST.CDS.969 and unknown gene and Lactobacillus_kunkeei_MP2__.RAST.CDS.944 and Lactobacillus_kunkeei_MP2__.RAST.CDS.962 and Lactobacillus_kunkeei_MP2__.RAST.CDS.1258 and Lactobacillus_kunkeei_MP2__.RAST.CDS.196

4. RNA transcription (rtranscription)
   -> RNA transcription  (cytoplasm)
   Genes: Lactobacillus_kunkeei_MP2__.RAST.CDS.1177 and Lactobacillus_kunkeei_MP2__.RAST.CDS.1135 and unknown gene and Lactobacillus_kunkeei_MP2__.RAST.CDS.947 and Lactobacillus_kunkeei_MP2__.RAST.CDS.980 and Lactobacillus_kunkeei_MP2__.RAST.CDS.540 and Lactobacillus_kunkeei_MP2__.RAST.CDS.1201 and Lactobacillus_kunkeei_MP2__.RAST.CDS.1271 and Lactobacillus_kunkeei_MP2__.RAST.CDS.497 and Lactobacillus_kunkeei_MP2__.RAST.CDS.496 and Lactobacillus_kunkeei_MP2__.RAST.CDS.1282 and unknown gene and Lactobacillus_kunkeei_MP2__.RAST.CDS.948

Boundary reactions, cytoplasm, leaves the system: 4-Hydroxy-benzyl alcohol; 5-deoxyribose; L-homocysteine.

Boundary reactions, cytoplasm, both ways: 4,5-dihydroxy-2,3-pentanedione; Produced biomass; Peptidoglycan polymer (n-1 subunits).

Boundary reactions, extracellular, both ways: meso-2,6-Diaminoheptanedioate; 4-hydroxybenzoate; Acetate; Acetaldehyde; Adenosylcobalamin; D-alanine; L-alanyl-L-aspartate; L-alanyl-L-glutamine; L-alanyl-L-glutamate; L-alanylglycine; L-alanyl-L-histidine; L-alanyl-L-leucine; L-alanyl-L-threonine; L-arginine; Arsenobetaine; Biotin; calcium(2+); Cob(I)alamin; Cob(II)alamin; Cadmium; L-cysteinylglycine; Choline; Chloride; Carbon dioxide; Co2+; crotonobetaine; Cu2+; Diacetyl; Ethanol; Fe2+; Fe3+; Folate; D-Fructose; gamma-butyrobetaine; D-glucose; D-gluconate; L-glutamine; L-glutamate; Glycine; Glycyl-L-asparagine; Glycyl-L-aspartate; glycine betaine; Glycerol; Gly-Cys; Glycyl-L-glutamine; Glycyl-L-glutamate; Glycylleucine; Glycyl-L-methionine; Glycylphenylalanine; Glycylproline; Glycyl-L-tyrosine; proton; Water; Hg2+; L-histidine; Hypoxanthine; L-isoleucine; potassium; D-lactate; L-lactate; L-leucine; L-lysine; D-Methionine; L-methionine; L-methionyl-L-alanine; L-methionine-R-sulfoxide; L-Methionine Sulfoxide; magnesium; Mn2+; D-Mannitol; Menaquinone 7; Sodium; Nicotinate; Ammonium; O2; Ornithine; Lead; L-phenylalanine; Protoheme; hydrogenphosphate; (R)-Pantothenate; L-proline; Putrescine; D-ribose; Riboflavin; D-serine; L-serine; Siroheme; sulfate; Spermidine; Succinate; Sucrose; Thiamin; L-tryptophan; L-tyrosine; uracil; L-valine; Xanthine; Zinc.

Genes: Lactobacillus_kunkeei_MP2__.RAST.CDS.81, Lactobacillus_kunkeei_MP2__.RAST.CDS.489, Lactobacillus_kunkeei_MP2__.RAST.CDS.528, Lactobacillus_kunkeei_MP2__.RAST.CDS.187, Lactobacillus_kunkeei_MP2__.RAST.CDS.992, Lactobacillus_kunkeei_MP2__.RAST.CDS.1188, Lactobacillus_kunkeei_MP2__.RAST.CDS.1176, Lactobacillus_kunkeei_MP2__.RAST.CDS.993, Lactobacillus_kunkeei_MP2__.RAST.CDS.1211, Lactobacillus_kunkeei_MP2__.RAST.CDS.533, Lactobacillus_kunkeei_MP2__.RAST.CDS.1328, Lactobacillus_kunkeei_MP2__.RAST.CDS.1329, Lactobacillus_kunkeei_MP2__.RAST.CDS.1198, Lactobacillus_kunkeei_MP2__.RAST.CDS.1257, Lactobacillus_kunkeei_MP2__.RAST.CDS.1272, Lactobacillus_kunkeei_MP2__.RAST.CDS.1189, Lactobacillus_kunkeei_MP2__.RAST.CDS.532, Lactobacillus_kunkeei_MP2__.RAST.CDS.1347, Lactobacillus_kunkeei_MP2__.RAST.CDS.1183, Lactobacillus_kunkeei_MP2__.RAST.CDS.537, Lactobacillus_kunkeei_MP2__.RAST.CDS.1097, Lactobacillus_kunkeei_MP2__.RAST.CDS.538, Lactobacillus_kunkeei_MP2__.RAST.CDS.181, Lactobacillus_kunkeei_MP2__.RAST.CDS.1421, Lactobacillus_kunkeei_MP2__.RAST.CDS.1385, Lactobacillus_kunkeei_MP2__.RAST.CDS.1452, Lactobacillus_kunkeei_MP2__.RAST.CDS.996, Lactobacillus_kunkeei_MP2__.RAST.CDS.205, Lactobacillus_kunkeei_MP2__.RAST.CDS.958, Lactobacillus_kunkeei_MP2__.RAST.CDS.1344, Lactobacillus_kunkeei_MP2__.RAST.CDS.1244, Lactobacillus_kunkeei_MP2__.RAST.CDS.966, Lactobacillus_kunkeei_MP2__.RAST.CDS.979, Lactobacillus_kunkeei_MP2__.RAST.CDS.114, Lactobacillus_kunkeei_MP2__.RAST.CDS.1343, Lactobacillus_kunkeei_MP2__.RAST.CDS.525, Lactobacillus_kunkeei_MP2__.RAST.CDS.195, Lactobacillus_kunkeei_MP2__.RAST.CDS.1174, Lactobacillus_kunkeei_MP2__.RAST.CDS.245, Lactobacillus_kunkeei_MP2__.RAST.CDS.1167, Lactobacillus_kunkeei_MP2__.RAST.CDS.267, Lactobacillus_kunkeei_MP2__.RAST.CDS.261, Lactobacillus_kunkeei_MP2__.RAST.CDS.224, Lactobacillus_kunkeei_MP2__.RAST.CDS.987, Lactobacillus_kunkeei_MP2__.RAST.CDS.968, Lactobacillus_kunkeei_MP2__.RAST.CDS.973, Lactobacillus_kunkeei_MP2__.RAST.CDS.955, Lactobacillus_kunkeei_MP2__.RAST.CDS.1446, Lactobacillus_kunkeei_MP2__.RAST.CDS.963, Lactobacillus_kunkeei_MP2__.RAST.CDS.1279, Lactobacillus_kunkeei_MP2__.RAST.CDS.229, Lactobacillus_kunkeei_MP2__.RAST.CDS.951, Lactobacillus_kunkeei_MP2__.RAST.CDS.529, Lactobacillus_kunkeei_MP2__.RAST.CDS.527, Lactobacillus_kunkeei_MP2__.RAST.CDS.960, Lactobacillus_kunkeei_MP2__.RAST.CDS.204, Lactobacillus_kunkeei_MP2__.RAST.CDS.959, Lactobacillus_kunkeei_MP2__.RAST.CDS.986, Lactobacillus_kunkeei_MP2__.RAST.CDS.539, Lactobacillus_kunkeei_MP2__.RAST.CDS.1242, Lactobacillus_kunkeei_MP2__.RAST.CDS.950, Lactobacillus_kunkeei_MP2__.RAST.CDS.972, Lactobacillus_kunkeei_MP2__.RAST.CDS.997, Lactobacillus_kunkeei_MP2__.RAST.CDS.1157, Lactobacillus_kunkeei_MP2__.RAST.CDS.970, Lactobacillus_kunkeei_MP2__.RAST.CDS.961, Lactobacillus_kunkeei_MP2__.RAST.CDS.1066, Lactobacillus_kunkeei_MP2__.RAST.CDS.954, Lactobacillus_kunkeei_MP2__.RAST.CDS.956, Lactobacillus_kunkeei_MP2__.RAST.CDS.1221, Lactobacillus_kunkeei_MP2__.RAST.CDS.978, Lactobacillus_kunkeei_MP2__.RAST.CDS.194, Lactobacillus_kunkeei_MP2__.RAST.CDS.1368, Lactobacillus_kunkeei_MP2__.RAST.CDS.971, Lactobacillus_kunkeei_MP2__.RAST.CDS.1333, Lactobacillus_kunkeei_MP2__.RAST.CDS.957, Lactobacillus_kunkeei_MP2__.RAST.CDS.1158, Lactobacillus_kunkeei_MP2__.RAST.CDS.977, Lactobacillus_kunkeei_MP2__.RAST.CDS.1346, Lactobacillus_kunkeei_MP2__.RAST.CDS.1098, Lactobacillus_kunkeei_MP2__.RAST.CDS.1229, Lactobacillus_kunkeei_MP2__.RAST.CDS.967, Lactobacillus_kunkeei_MP2__.RAST.CDS.965, Lactobacillus_kunkeei_MP2__.RAST.CDS.981, Lactobacillus_kunkeei_MP2__.RAST.CDS.1265, Lactobacillus_kunkeei_MP2__.RAST.CDS.995, Lactobacillus_kunkeei_MP2__.RAST.CDS.1220, Lactobacillus_kunkeei_MP2__.RAST.CDS.1283, Lactobacillus_kunkeei_MP2__.RAST.CDS.1124, Lactobacillus_kunkeei_MP2__.RAST.CDS.953, Lactobacillus_kunkeei_MP2__.RAST.CDS.271, Lactobacillus_kunkeei_MP2__.RAST.CDS.1099, Lactobacillus_kunkeei_MP2__.RAST.CDS.1175, Lactobacillus_kunkeei_MP2__.RAST.CDS.964, Lactobacillus_kunkeei_MP2__.RAST.CDS.969, Lactobacillus_kunkeei_MP2__.RAST.CDS.944, Lactobacillus_kunkeei_MP2__.RAST.CDS.962, Lactobacillus_kunkeei_MP2__.RAST.CDS.1258, Lactobacillus_kunkeei_MP2__.RAST.CDS.196, Lactobacillus_kunkeei_MP2__.RAST.CDS.1177, Lactobacillus_kunkeei_MP2__.RAST.CDS.1135, Lactobacillus_kunkeei_MP2__.RAST.CDS.947, Lactobacillus_kunkeei_MP2__.RAST.CDS.980, Lactobacillus_kunkeei_MP2__.RAST.CDS.540, Lactobacillus_kunkeei_MP2__.RAST.CDS.1201, Lactobacillus_kunkeei_MP2__.RAST.CDS.1271, Lactobacillus_kunkeei_MP2__.RAST.CDS.497, Lactobacillus_kunkeei_MP2__.RAST.CDS.496, Lactobacillus_kunkeei_MP2__.RAST.CDS.1282, Lactobacillus_kunkeei_MP2__.RAST.CDS.948